AGORA2 Paraburkholderia sediminicola LMG 24238: Tyrosine metabolism
Organism: Paraburkholderia sediminicola LMG 24238
12 reactions and 31 genes.
Reactions are grouped by the subsystem they have in other AGORA2 strains.

- (3,4-dihydroxyphenyl)acetate + O2 → 5-Carboxymethyl-2-hydroxymuconate semialdehyde + H+ in the cytoplasm. 3,4-dihydroxyphenylacetate 2,3-dioxygenase (EC 1.13.11.15), encoded by BLT79_RS03850.
- 5-Carboxymethyl-2-hydroxymuconate semialdehyde + H2O + NAD+ → 5-Carboxymethyl-2-hydroxymuconate + 2 H+ + NADH in the cytoplasm. 4 carboxy 2 hydroxymuconate 6 semialdehyde dehydrogenase (EC 1.1.1.312), encoded by BLT79_RS03845.
- 5-Carboxymethyl-2-hydroxymuconate ⇌ 5-Carboxy-2-oxohept-3-enedioate in the cytoplasm. 5 carboxymethyl 2 hydroxymuconate delta isomerase (EC 5.3.3.10), encoded by BLT79_RS03855.
- 5-Carboxy-2-oxohept-3-enedioate + H+ → 2-Hydroxyhepta-2-4-dienedioate + CO2 in the cytoplasm. 5 carboxy 2 oxohept 3 enedioate decarboxylation (EC 4.1.1.68), encoded by BLT79_RS03835 or BLT79_RS03840.
- 2-Hydroxyhepta-2-4-dienedioate ⇌ 2-Oxohept-3-ene-1,7-dioate in the cytoplasm. 2-hydroxyhepta-2,4-diene-1,7-dioate isomerase (EC 4.1.1.68), encoded by BLT79_RS03840 or BLT79_RS03835.
- 2-Oxohept-3-ene-1,7-dioate + H2O → 2,4-Dihydroxyhept-2-enedioate in the cytoplasm. 2-oxo-hept-3-ene-1,7-dioate hydratase (EC 4.2.1.-), encoded by BLT79_RS03860.
- 2,4-Dihydroxyhept-2-enedioate → Pyruvate + Succinic semialdehyde in the cytoplasm. 2,4-dihydroxyhept-2-ene-1,7-dioic acid aldolase (EC 4.1.2.52), encoded by BLT79_RS03865.
- NAD+ + Prephenate → 3-(4-hydroxyphenyl)pyruvate + CO2 + NADH in the cytoplasm. prephenate dehydrogenase (EC 1.3.1.12), encoded by BLT79_RS03055.
- 3-(4-hydroxyphenyl)pyruvate + O2 → CO2 + homogentisate in the cytoplasm. 4-Hydroxyphenylpyruvate:Oxygen Oxidoreductase (EC 1.13.11.27), encoded by BLT79_RS33130 or BLT79_RS29050 or BLT79_RS18405 or BLT79_RS29585.
- 2-Oxoglutarate + L-tyrosine ⇌ 3-(4-hydroxyphenyl)pyruvate + L-glutamate in the cytoplasm. Tyrosine Transaminase (EC 2.6.1.1, 2.6.1.5, 2.6.1.57, 2.6.1.9), encoded by BLT79_RS24960 or BLT79_RS18780 or BLT79_RS07680 or BLT79_RS09985 or BLT79_RS12595 or BLT79_RS25400 or BLT79_RS15250 or BLT79_RS18540 or BLT79_RS08995 or BLT79_RS31470 or BLT79_RS02110 or BLT79_RS19330 or BLT79_RS04775 or BLT79_RS13405 or BLT79_RS01515 or BLT79_RS25400 or (BLT79_RS03050 and (BLT79_RS14575 or BLT79_RS22590)).
- NADP+ + Prephenate → 3-(4-hydroxyphenyl)pyruvate + CO2 + NADPH in the cytoplasm. PrephenateNADP+ oxidoreductase(decarboxylating) (EC 1.3.1.13), encoded by BLT79_RS03055.
- H+ + L-tyrosine → CO2 + Tyramine in the cytoplasm. L-Tyrosine Carboxy-Lyase (EC 4.1.1.25, 4.1.1.28), encoded by BLT79_RS04075.

Genes: BLT79_RS33130, BLT79_RS29050, BLT79_RS18405, BLT79_RS29585, BLT79_RS03845, BLT79_RS03835, BLT79_RS03840, BLT79_RS03855, BLT79_RS03865, BLT79_RS03850, BLT79_RS03860, BLT79_RS03055, BLT79_RS04075, BLT79_RS24960, BLT79_RS18780, BLT79_RS07680, BLT79_RS09985, BLT79_RS12595, BLT79_RS25400, BLT79_RS15250, BLT79_RS18540, BLT79_RS08995, BLT79_RS31470, BLT79_RS02110, BLT79_RS19330, BLT79_RS04775, BLT79_RS13405, BLT79_RS01515, BLT79_RS03050, BLT79_RS14575, BLT79_RS22590